# Araha.5348s0006 targets

Organism: Arabidopsis halleri
Source: PlantRegMap
Method: promoter scan with the factor's binding motif, no further support

Genes with the motif in their promoter (854):
Araha.8306s0021, Araha.57714s0001, Araha.2933s0007, Araha.1932s0002, Araha.21866s0004, Araha.5280s0003, Araha.9424s0006, Araha.6604s0010, Araha.41220s0006, Araha.9836s0011, Araha.11201s0002, Araha.0838s0001, Araha.18319s0002, Araha.3451s0020, Araha.6547s0002, Araha.7517s0014, Araha.3783s0001, Araha.1735s0005, Araha.1420s0017, Araha.5686s0003, Araha.51165s0001, Araha.6538s0004, Araha.22119s0003, Araha.7928s0003, Araha.0074s0004,
Araha.2722s0011, Araha.8600s0009, Araha.18829s0001, Araha.6196s0003, Araha.29531s0010, Araha.29195s0001, Araha.12619s0011, Araha.0709s0008, Araha.5006s0007, Araha.35560s0001, Araha.5000s0003, Araha.5765s0002, Araha.6840s0007, Araha.3398s0004, Araha.1657s0005, Araha.57849s0001, Araha.14019s0001, Araha.3209s0001, Araha.11825s0010, Araha.16488s0007, Araha.12793s0001, Araha.16488s0010, Araha.9507s0010, Araha.2449s0012, Araha.40216s0004,
Araha.7989s0003, Araha.9197s0001, Araha.12450s0008, Araha.0276s0003, Araha.3206s0003, Araha.2541s0007, Araha.69440s0003, Araha.47747s0001, Araha.1448s0014, Araha.12732s0020, Araha.19411s0003, Araha.35276s0007, Araha.41952s0001, Araha.3353s0002, Araha.11228s0001, Araha.14473s0009, Araha.44556s0003, Araha.5020s0002, Araha.5054s0002, Araha.0550s0014, Araha.3223s0001, Araha.9642s0002, Araha.0395s0009, Araha.11348s0001, Araha.1610s0006,
Araha.67541s0001, Araha.6997s0005, Araha.10007s0001, Araha.8819s0025, Araha.7223s0007, Araha.17080s0003, Araha.11404s0001, Araha.2769s0011, Araha.5854s0006, Araha.30771s0001, Araha.52896s0001, Araha.3224s0012, Araha.28706s0002, Araha.16199s0002, Araha.36378s0001, Araha.8590s0001, Araha.19287s0004, Araha.2057s0001, Araha.15123s0001, Araha.7955s0008, Araha.9065s0002, Araha.48111s0001, Araha.1786s0003, Araha.14402s0005, Araha.30686s0001,
Araha.11664s0012, Araha.15123s0003, Araha.31363s0001, Araha.60058s0001, Araha.7802s0014, Araha.12216s0003, Araha.38043s0002, Araha.16076s0001, Araha.16782s0002, Araha.2214s0008, Araha.7900s0018, Araha.5970s0002, Araha.48848s0001, Araha.17306s0004, Araha.45099s0001, Araha.32701s0001, Araha.35963s0001, Araha.3362s0012, Araha.0321s0006, Araha.36352s0004, Araha.28810s0002, Araha.3112s0007, Araha.5903s0002, Araha.3144s0001, Araha.9576s0004,
Araha.23208s0011, Araha.6928s0003, Araha.12053s0012, Araha.1084s0035, Araha.3425s0002, Araha.20861s0003, Araha.14933s0006, Araha.14871s0002, Araha.9515s0006, Araha.47465s0001, Araha.32656s0001, Araha.5292s0002, Araha.18948s0003, Araha.16250s0001, Araha.0746s0003, Araha.4784s0001, Araha.7605s0002, Araha.32575s0003, Araha.24867s0011, Araha.7517s0009, Araha.7381s0007, Araha.47708s0006, Araha.17843s0002, Araha.59708s0001, Araha.60927s0001,
Araha.2596s0001, Araha.21360s0004, Araha.27235s0004, Araha.20402s0002, Araha.7254s0008, Araha.10122s0002, Araha.0665s0002, Araha.10772s0008, Araha.56292s0001, Araha.43843s0003, Araha.30214s0005, Araha.1212s0001, Araha.23617s0001, Araha.40357s0004, Araha.31151s0002, Araha.11355s0002, Araha.37046s0001, Araha.52512s0002, Araha.7679s0001, Araha.1272s0002, Araha.16261s0014, Araha.0152s0003, Araha.12732s0006, Araha.1612s0018, Araha.10766s0010,
Araha.1612s0013, Araha.3396s0003, Araha.27788s0004, Araha.4847s0005, Araha.14319s0006, Araha.1615s0001, Araha.5004s0007, Araha.9925s0004, Araha.3451s0022, Araha.6678s0008, Araha.5910s0001, Araha.4280s0012, Araha.6699s0007, Araha.12255s0001, Araha.56490s0001, Araha.21767s0001, Araha.9694s0001, Araha.9128s0002, Araha.3362s0050, Araha.33222s0004, Araha.9672s0005, Araha.49774s0001, Araha.9679s0003, Araha.67914s0001, Araha.55613s0001,
Araha.29289s0007, Araha.1435s0008, Araha.4757s0003, Araha.12964s0004, Araha.49268s0001, Araha.22779s0004, Araha.36709s0003, Araha.3365s0001, Araha.53259s0002, Araha.5006s0025, Araha.1612s0006, Araha.0097s0004, Araha.32690s0004, Araha.7961s0002, Araha.28327s0003, Araha.8056s0002, Araha.21831s0001, Araha.11782s0004, Araha.11551s0008, Araha.10499s0006, Araha.13672s0017, Araha.2415s0005, Araha.7329s0003, Araha.4704s0002, Araha.6655s0001,
Araha.45956s0001, Araha.21191s0003, Araha.21076s0004, Araha.12798s0001, Araha.2214s0021, Araha.0765s0006, Araha.12255s0013, Araha.21147s0006, Araha.3199s0022, Araha.3147s0003, Araha.0482s0002, Araha.20296s0002, Araha.46557s0002, Araha.7145s0001, Araha.54754s0003, Araha.11372s0006, Araha.16874s0003, Araha.12605s0010, Araha.10781s0001, Araha.45365s0001, Araha.40087s0003, Araha.2867s0006, Araha.1853s0006, Araha.3390s0006, Araha.18229s0006,
Araha.59880s0001, Araha.3367s0002, Araha.39200s0002, Araha.21010s0004, Araha.21343s0001, Araha.6334s0005, Araha.6515s0002, Araha.17470s0017, Araha.16937s0001, Araha.3147s0013, Araha.7254s0009, Araha.8200s0004, Araha.9810s0004, Araha.35637s0001, Araha.2556s0005, Araha.4238s0001, Araha.4056s0023, Araha.3398s0003, Araha.15974s0001, Araha.4229s0015, Araha.5348s0018, Araha.17796s0001, Araha.19845s0008, Araha.5078s0002, Araha.61444s0001,
Araha.38479s0012, Araha.35580s0009, Araha.7961s0001, Araha.23391s0001, Araha.10139s0013, Araha.14376s0005, Araha.5644s0009, Araha.12970s0003, Araha.6847s0001, Araha.2363s0008, Araha.35435s0001, Araha.17390s0004, Araha.24158s0008, Araha.12817s0007, Araha.1657s0006, Araha.6052s0011, Araha.10386s0001, Araha.5052s0006, Araha.7928s0005, Araha.25827s0001, Araha.3916s0006, Araha.21470s0001, Araha.3864s0008, Araha.5599s0008, Araha.0091s0013,
Araha.0656s0017, Araha.30488s0002, Araha.18937s0002, Araha.14547s0001, Araha.6834s0001, Araha.14948s0001, Araha.12834s0003, Araha.9992s0006, Araha.0661s0002, Araha.4882s0001, Araha.7517s0002, Araha.18909s0002, Araha.49268s0002, Araha.5953s0004, Araha.7305s0003, Araha.4231s0001, Araha.41098s0001, Araha.7654s0002, Araha.12210s0012, Araha.30213s0001, Araha.26638s0004, Araha.2056s0003, Araha.2817s0014, Araha.1964s0006, Araha.4168s0010,
Araha.10595s0001, Araha.14463s0001, Araha.10230s0001, Araha.19845s0009, Araha.2458s0001, Araha.10369s0003, Araha.1138s0032, Araha.19287s0003, Araha.10656s0007, Araha.7189s0003, Araha.51008s0001, Araha.1435s0013, Araha.46472s0001, Araha.1786s0011, Araha.7399s0004, Araha.7365s0003, Araha.16525s0003, Araha.27235s0003, Araha.32690s0003, Araha.46031s0001, Araha.12619s0012, Araha.57301s0001, Araha.35673s0004, Araha.52466s0002, Araha.16619s0002,
Araha.6161s0003, Araha.3948s0010, Araha.26329s0002, Araha.5658s0002, Araha.0188s0001, Araha.0321s0004, Araha.1612s0020, Araha.9823s0001, Araha.13125s0003, Araha.11492s0007, Araha.0408s0010, Araha.8306s0005, Araha.14034s0008, Araha.10017s0003, Araha.16573s0002, Araha.7743s0005, Araha.25336s0004, Araha.30133s0004, Araha.6257s0004, Araha.39364s0001, Araha.52017s0004, Araha.4235s0012, Araha.25676s0014, Araha.18528s0004, Araha.20658s0002,
Araha.15719s0004, Araha.13863s0006, Araha.3353s0001, Araha.3405s0001, Araha.4011s0001, Araha.5843s0005, Araha.8678s0006, Araha.72823s0001, Araha.29736s0001, Araha.18948s0002, Araha.24523s0001, Araha.15447s0007, Araha.25676s0010, Araha.6954s0001, Araha.45788s0001, Araha.7767s0010, Araha.6616s0007, Araha.10371s0010, Araha.5635s0003, Araha.4168s0005, Araha.21360s0002, Araha.10595s0004, Araha.22473s0001, Araha.17424s0001, Araha.2099s0004,
Araha.24071s0001, Araha.15627s0008, Araha.6074s0006, Araha.35673s0002, Araha.26360s0002, Araha.14813s0016, Araha.1988s0001, Araha.12821s0004, Araha.27335s0001, Araha.18448s0004, Araha.25827s0003, Araha.63600s0001, Araha.14723s0003, Araha.24282s0001, Araha.11630s0007, Araha.9570s0004, Araha.6467s0010, Araha.17434s0001, Araha.5353s0004, Araha.1610s0007, Araha.19984s0006, Araha.63261s0001, Araha.2152s0036, Araha.4408s0003, Araha.7539s0001,
Araha.18948s0010, Araha.28487s0002, Araha.8952s0005, Araha.15205s0002, Araha.9424s0005, Araha.21076s0001, Araha.5353s0002, Araha.15805s0008, Araha.2499s0007, Araha.3362s0049, Araha.12285s0008, Araha.24446s0001, Araha.12428s0016, Araha.7805s0003, Araha.0443s0002, Araha.50460s0001, Araha.12420s0006, Araha.41373s0003, Araha.4881s0003, Araha.12648s0001, Araha.24867s0010, Araha.0650s0024, Araha.38345s0001, Araha.26953s0001, Araha.13672s0005,
Araha.6226s0002, Araha.32638s0002, Araha.7989s0008, Araha.1325s0004, Araha.0746s0005, Araha.6334s0002, Araha.9617s0002, Araha.23115s0001, Araha.2506s0013, Araha.17962s0005, Araha.25676s0013, Araha.16377s0001, Araha.10973s0007, Araha.2167s0001, Araha.1644s0004, Araha.19350s0013, Araha.58074s0001, Araha.6310s0006, Araha.26185s0001, Araha.11658s0006, Araha.13525s0013, Araha.8008s0004, Araha.34910s0002, Araha.7528s0002, Araha.7109s0010,
Araha.5366s0014, Araha.29289s0006, Araha.37983s0002, Araha.22349s0005, Araha.28327s0002, Araha.4881s0017, Araha.14387s0004, Araha.34053s0001, Araha.12744s0001, Araha.28944s0006, Araha.4706s0027, Araha.39620s0008, Araha.12605s0012, Araha.4599s0001, Araha.21241s0002, Araha.37947s0004, Araha.41861s0001, Araha.20058s0003, Araha.36677s0001, Araha.1089s0008, Araha.9515s0005, Araha.28134s0003, Araha.9431s0001, Araha.56939s0001, Araha.0028s0010,
Araha.19031s0001, Araha.1138s0023, Araha.0425s0019, Araha.33049s0006, Araha.23752s0007, Araha.0323s0005, Araha.0550s0015, Araha.5002s0005, Araha.34090s0001, Araha.29736s0002, Araha.68467s0003, Araha.12397s0003, Araha.67548s0001, Araha.4660s0003, Araha.35397s0003, Araha.46505s0001, Araha.42099s0001, Araha.12691s0004, Araha.24788s0002, Araha.0298s0008, Araha.3124s0001, Araha.4429s0004, Araha.4744s0008, Araha.4168s0011, Araha.14341s0001,
Araha.18459s0016, Araha.26664s0004, Araha.18459s0008, Araha.2321s0007, Araha.19205s0003, Araha.0395s0008, Araha.13660s0003, Araha.6726s0001, Araha.27194s0003, Araha.12125s0001, Araha.24237s0008, Araha.18696s0001, Araha.13924s0013, Araha.28654s0001, Araha.2301s0001, Araha.15831s0002, Araha.8148s0008, Araha.4857s0001, Araha.6040s0004, Araha.10341s0001, Araha.6538s0007, Araha.0944s0001, Araha.12824s0005, Araha.4197s0022, Araha.11737s0014,
Araha.10709s0003, Araha.5715s0017, Araha.56555s0001, Araha.43227s0001, Araha.8095s0003, Araha.7612s0005, Araha.25255s0002, Araha.12291s0002, Araha.30656s0003, Araha.21527s0001, Araha.2699s0007, Araha.12798s0021, Araha.7100s0006, Araha.8207s0001, Araha.50915s0001, Araha.10428s0001, Araha.9960s0006, Araha.23599s0007, Araha.12798s0007, Araha.0889s0002, Araha.16798s0003, Araha.20764s0001, Araha.4249s0015, Araha.31158s0003, Araha.41179s0003,
Araha.3365s0014, Araha.8967s0006, Araha.1138s0024, Araha.3224s0011, Araha.0028s0013, Araha.6152s0004, Araha.11116s0003, Araha.3696s0015, Araha.6174s0010, Araha.12381s0004, Araha.4229s0014, Araha.6257s0005, Araha.11900s0007, Araha.15345s0002, Araha.3105s0049, Araha.6678s0007, Araha.11782s0005, Araha.7759s0001, Araha.3093s0006, Araha.6003s0007, Araha.11377s0002, Araha.4425s0007, Araha.40276s0001, Araha.3403s0024, Araha.16804s0005,
Araha.8625s0014, Araha.13672s0010, Araha.8056s0003, Araha.14645s0001, Araha.18545s0006, Araha.9617s0006, Araha.10643s0019, Araha.7206s0008, Araha.11664s0008, Araha.2561s0014, Araha.26667s0004, Araha.32691s0001, Araha.10763s0002, Araha.12348s0006, Araha.27014s0003, Araha.0443s0007, Araha.36143s0003, Araha.55161s0002, Araha.45364s0001, Araha.15608s0002, Araha.4629s0001, Araha.1831s0001, Araha.6605s0007, Araha.12348s0007, Araha.25787s0001,
Araha.3451s0021, Araha.2474s0030, Araha.0018s0025, Araha.22411s0001, Araha.18696s0002, Araha.19845s0010, Araha.2022s0003, Araha.1304s0008, Araha.42225s0001, Araha.4092s0014, Araha.45701s0001, Araha.1865s0008, Araha.35673s0005, Araha.4425s0006, Araha.8678s0005, Araha.4706s0026, Araha.5856s0011, Araha.15729s0001, Araha.38036s0001, Araha.2210s0003, Araha.3362s0034, Araha.7166s0010, Araha.3578s0008, Araha.43982s0003, Araha.0321s0007,
Araha.13044s0001, Araha.47651s0003, Araha.4860s0014, Araha.3916s0007, Araha.4512s0002, Araha.9810s0007, Araha.2363s0007, Araha.12285s0009, Araha.2152s0027, Araha.10572s0007, Araha.69271s0001, Araha.6366s0008, Araha.27339s0001, Araha.19195s0001, Araha.3437s0002, Araha.28382s0002, Araha.9157s0001, Araha.17613s0008, Araha.26207s0001, Araha.61967s0001, Araha.20463s0001, Araha.7369s0007, Araha.13659s0003, Araha.12291s0003, Araha.10539s0003,
Araha.5777s0003, Araha.3696s0003, Araha.28937s0001, Araha.14073s0002, Araha.57496s0003, Araha.17962s0006, Araha.16481s0001, Araha.65472s0001, Araha.4599s0002, Araha.11782s0003, Araha.0802s0001, Araha.6040s0005, Araha.65170s0001, Araha.0138s0004, Araha.3012s0003, Araha.59103s0003, Araha.43982s0007, Araha.5607s0001, Araha.23511s0001, Araha.12146s0002, Araha.14319s0005, Araha.24867s0003, Araha.0765s0007, Araha.7286s0001, Araha.29107s0001,
Araha.10643s0018, Araha.41344s0001, Araha.0306s0008, Araha.8888s0003, Araha.3806s0010, Araha.2389s0023, Araha.4880s0001, Araha.49072s0001, Araha.30207s0001, Araha.45747s0002, Araha.13692s0020, Araha.4820s0018, Araha.21866s0003, Araha.16057s0005, Araha.9507s0009, Araha.1657s0011, Araha.0661s0012, Araha.0529s0013, Araha.15651s0005, Araha.4092s0018, Araha.9110s0003, Araha.17406s0003, Araha.61402s0001, Araha.3367s0001, Araha.1407s0001,
Araha.9214s0002, Araha.26377s0001, Araha.4429s0005, Araha.3055s0007, Araha.3093s0023, Araha.42469s0001, Araha.5777s0004, Araha.10007s0003, Araha.31973s0002, Araha.1264s0005, Araha.33192s0001, Araha.7654s0003, Araha.3182s0001, Araha.8888s0002, Araha.0299s0005, Araha.3597s0017, Araha.3362s0011, Araha.18038s0001, Araha.11551s0016, Araha.5796s0002, Araha.0509s0002, Araha.12732s0004, Araha.2474s0008, Araha.49879s0018, Araha.41742s0001,
Araha.64546s0001, Araha.0513s0004, Araha.15883s0001, Araha.9570s0015, Araha.1474s0009, Araha.0838s0002, Araha.2177s0009, Araha.2965s0006, Araha.5006s0008, Araha.57496s0004, Araha.34716s0001, Araha.14721s0001, Araha.3806s0003, Araha.55561s0001, Araha.0253s0006, Araha.10590s0007, Araha.15529s0001, Araha.9740s0001, Araha.4673s0005, Araha.18825s0002, Araha.8614s0010, Araha.6120s0002, Araha.5749s0004, Araha.19559s0001, Araha.6740s0006,
Araha.23810s0003, Araha.8008s0006, Araha.4378s0012, Araha.69209s0001, Araha.10736s0003, Araha.2687s0010, Araha.62388s0001, Araha.10304s0006, Araha.4203s0002, Araha.30054s0001, Araha.22350s0003, Araha.1197s0010, Araha.9617s0010, Araha.26347s0002, Araha.22556s0006, Araha.3403s0021, Araha.18846s0009, Araha.61646s0001, Araha.1852s0003, Araha.10772s0007, Araha.7683s0002, Araha.7438s0009, Araha.30680s0007, Araha.7640s0008, Araha.0765s0002,
Araha.37876s0002, Araha.4429s0001, Araha.21552s0001, Araha.5150s0011, Araha.14182s0005, Araha.4203s0004, Araha.1164s0003, Araha.40010s0002, Araha.58853s0001, Araha.3097s0012, Araha.35673s0003, Araha.33049s0011, Araha.22931s0001, Araha.8175s0008, Araha.33275s0001, Araha.2822s0003, Araha.3864s0007, Araha.17027s0002, Araha.11900s0012, Araha.1412s0011, Araha.20436s0006, Araha.4425s0013, Araha.26225s0001, Araha.11084s0002, Araha.14540s0001,
Araha.9810s0008, Araha.1298s0002, Araha.4575s0004, Araha.21176s0002, Araha.24175s0001, Araha.3365s0002, Araha.0811s0001, Araha.33615s0006, Araha.18134s0001, Araha.49920s0001, Araha.9024s0005, Araha.45976s0002, Araha.9027s0001, Araha.20298s0001, Araha.8175s0013, Araha.15560s0005, Araha.9891s0004, Araha.2817s0004, Araha.27256s0001, Araha.10230s0006, Araha.3806s0007, Araha.3152s0008, Araha.27367s0001, Araha.7747s0009, Araha.39975s0001,
Araha.27014s0002, Araha.14084s0002, Araha.1304s0014, Araha.31149s0002
